# Chromatin organisation > nucleosome remodeling > SWI/SNF chromatin remodeling complexes > core modules > component SWI3

Organism: Oryza sativa Japonica Group
Source: MapMan bin assignment (MapMan store resource 541)

Genes assigned to this bin (6):
LOC4328597 LOC4333941 LOC4334928 LOC4336176 LOC4349954 LOC9266524

Identifier: 12.4.1.1.2
Parent bin: Chromatin organisation > nucleosome remodeling > SWI/SNF chromatin remodeling complexes > core modules
